Organism: Coffea canephora
Source: MapMan bin assignment (PLAZA 5.0)

Genes assigned to this bin (2):
- Cc07_g12310
- Cc07_g12320

MapMan bin: Lipid metabolism > glycerolipid biosynthesis > triacylglycerol > acyl-CoA:diacylglycerol acyltransferase activities > acyl-CoA:diacylglycerol acyltransferase (DGAT2)
Identifier: 5.2.3.1.2
Parent bin: Lipid metabolism > glycerolipid biosynthesis > triacylglycerol > acyl-CoA:diacylglycerol acyltransferase activities
